# Protein biosynthesis > ribosome biogenesis > small ribosomal subunit (SSU) > SSU proteome > component RPS3

Organism: Selaginella moellendorffii
Source: MapMan bin assignment (PLAZA 5.0)

Genes assigned to this bin (3):
- SMO340G0282
- SMO356G0412
- SMO356G0177

Identifier: 17.1.3.1.3
Parent bin: Protein biosynthesis > ribosome biogenesis > small ribosomal subunit (SSU) > SSU proteome
